Valine, leucine and isoleucine degradation in Pseudooceanicola batsensis HTCC2597
Subsystem of EMBL GEMs Pseudooceanicola batsensis HTCC2597, a genome-scale metabolic model of Pseudooceanicola batsensis HTCC2597. It holds 4 reactions and 2 genes.
The model file names no subsystems; reactions are grouped by the subsystem or pathway that their identifiers have in BiGG, VMH, KEGG or MetaCyc, so a group may be only a fragment of its pathway.

reaction | equation | compartment | EC | gene rule | PMID
ECOAH12: 3-hydroxyacyl-CoA dehydratase (3-hydroxyisobutyryl-CoA) (mitochondria) | H2O + 2-Methylprop-2-enoyl-CoA => (S)-3-Hydroxyisobutyryl-CoA | cytosol | 4.2.1.17 | - | -
ECOAH9ir: 2 Methylprop 2 enoyl CoA  2 Methylbut 2 enoyl CoA | H2O + Trans-2-Methylbut-2-enoyl-CoA <=> (S)-3-Hydroxy-2-methylbutyryl-CoA | cytosol | 4.2.1.17 | WP_040608819.1 | -
HACD9: 3 hydroxyacyl CoA dehydrogenase  2 Methylacetoacetyl CoA | NAD+ + (S)-3-Hydroxy-2-methylbutyryl-CoA <=> H+ + NADH + 2-Methyl-3-acetoacetyl-CoA | cytosol | 1.1.1.35 | - | -
MACCOAT: 2-Methylacetyl-CoA thiolase | CoA + 2-Methyl-3-acetoacetyl-CoA => Acetyl-CoA + Propanoyl-CoA | cytosol | 2.3.1.9 | WP_009806167.1 | -

Genes: WP_040608819.1, WP_009806167.1